L-leucine degradation in Mycena sanguinolenta

Class: Amino-acid degradation. Proteins placed by automatic annotation (unreviewed entries).

Sub-pathway: (S)-3-hydroxy-3-methylglutaryl-CoA from 3-isovaleryl-CoA
Step 2 of 3: methylcrotonoyl-CoA carboxylase (EC 6.4.1.4). Genes: MSAN_01475900 (A0A8H7D150)
  3-methylbut-2-enoyl-CoA + hydrogencarbonate + ATP = 3-methyl-(2E)-glutaconyl-CoA + ADP + phosphate + H(+) [RHEA:13589]
